MapMan bin: Protein homeostasis > autophagy > initiation complex > multifunctional scaffold component ATG11
Species: Oryza sativa ssp. indica
Database: MapMan bin assignment (PLAZA 5.0)
Identifier: 19.3.1.3
Parent bin: Protein homeostasis > autophagy > initiation complex

Genes assigned to this bin (1):
- OsR498G0203090200.01
